Organism: Chryseobacterium flavum. Proteins placed by automatic annotation (unreviewed entries).

Sub-pathway: sirohydrochlorin from precorrin-2
Step 1 of 1: precorrin-2 dehydrogenase (EC 1.3.1.76). Genes: DRF59_16920 (A0A3D9CHS5)
  precorrin-2 + NAD(+) = sirohydrochlorin + NADH + 2 H(+) [RHEA:15613]

Pathway: siroheme biosynthesis (porphyrin-containing compound metabolism) in Chryseobacterium flavum.
